Organism: Saccharum spontaneum
Source: MapMan bin assignment (PLAZA 5.0)

Genes assigned to this bin (5):
Sspon.04G0001270-3C, Sspon.04G0001270-4D, Sspon.04G0001270-1P, Sspon.04G0001270-1A, Sspon.04G0001270-2B

MapMan bin: Protein biosynthesis > organelle machinery > plastidial ribosome > large ribosomal subunit proteome > component psRPL9
Identifier: 17.7.2.1.7
Parent bin: Protein biosynthesis > organelle machinery > plastidial ribosome > large ribosomal subunit proteome
